A KEGG organism pathway
Organism: Fusobacterium necrophorum subsp. funduliforme (Prokaryotes > Bacteria > Fusobacteriota > Fusobacterium)
Derived from the reference map by orthology, which does not show that the pathway is active here.

## Reaction sequence 1
1) Acetyl-CoA <=> Acetyl phosphate. Acetyl-CoA + Orthophosphate <=> CoA + Acetyl phosphate (R00230, EC 2.3.1.8). Catalysed by phosphate acetyltransferase: pta (BSQ88_08040).
2) Acetyl phosphate <=> Acetate. ATP + Acetate <=> ADP + Acetyl phosphate (R00315, EC 2.7.2.1). Catalysed by acetate kinase: BSQ88_08035.

## Further reactions
* L-Glutamate => 2-Oxoglutarate. L-Glutamate + NAD+ + H2O <=> 2-Oxoglutarate + Ammonia + NADH + H+ (R00243, EC 1.4.1.2). Catalysed by glutamate dehydrogenase: BSQ88_07000.

Name of this pathway: Taurine and hypotaurine metabolism - Fusobacterium necrophorum subsp. funduliforme
KEGG pathway fnf00430
Class: Metabolism > Metabolism of other amino acids

## Modules complete in this genome
* Phosphate acetyltransferase-acetate kinase pathway, acetyl-CoA => acetate (M00579)
